EMBL GEMs Nocardia farcinica NCTC11134: TCA cycle
Organism: Nocardia farcinica NCTC11134
4 reactions and 7 genes.
The model file names no subsystems; reactions are grouped by the subsystem or pathway that their identifiers have in BiGG, VMH, KEGG or MetaCyc, so a group may be only a fragment of its pathway.

1. 2-oxoglutarate synthase (rev), EC 1.2.7.3
   2-Oxoglutarate + Coenzyme A + H+ + Oxidized ferredoxin => CO2 + Succinyl-CoA + Reduced ferredoxin  (cytosol)

2. Pyruvate carboxylase, EC 6.4.1.1
   ATP + Bicarbonate + Pyruvate => ADP + H+ + Oxaloacetate + Phosphate  (cytosol)
   Genes: WP_041560372.1 or WP_060589788.1 or WP_060594820.1 or WP_082668605.1

3. Pyruvate dehydrogenase (dihydrolipoamide dehydrogenase) reversible, EC 1.8.1.4
   Nicotinamide adenine dinucleotide + Dihydrolipoamide => H+ + Nicotinamide adenine dinucleotide - reduced + Lipoamide  (cytosol)
   Genes: WP_060594145.1 or (WP_011207497.1 and WP_060594337.1)

4. Oxoglutarate dehydrogenase (lipoamide), EC 1.2.4.2
   2-Oxoglutarate + H+ + Lipoamide <=> CO2 + S Succinyldihydrolipoamide  (cytosol)

Genes: WP_041560372.1, WP_060589788.1, WP_060594820.1, WP_082668605.1, WP_060594145.1, WP_011207497.1, WP_060594337.1